Organism: Rhodovulum kholense. Proteins placed by automatic annotation (unreviewed entries).

Sub-pathway: (S)-lactate from pyruvate
Step 1 of 1: L-lactate dehydrogenase (EC 1.1.1.27). Genes: ldh (C8N38_11477, A0A8E3APU4)
  (S)-lactate + NAD(+) = pyruvate + NADH + H(+) [RHEA:23444]

Pathway: pyruvate fermentation to lactate (fermentation) in Rhodovulum kholense.
